# TECTA
Organism: Sus scrofa

Ligands in cell-cell communication lists:
1. CEACAM16: listed by ConnectomeDB2025; inferred from the human pair; PMID 25080593